Protoporphyrin-IX biosynthesis in Aliarcobacter vitoriensis

Class: Porphyrin-containing compound metabolism. Proteins placed by automatic annotation (unreviewed entries).

Sub-pathway: 5-aminolevulinate from L-glutamyl-tRNA(Glu)
Step 1 of 2: glutamyl-tRNA reductase (EC 1.2.1.70). Genes: hemA (CRU91_10340, A0A366MRU3)
  (S)-4-amino-5-oxopentanoate + tRNA(Glu) + NADP(+) = L-glutamyl-tRNA(Glu) + NADPH + H(+) [RHEA:12344]
Step 2 of 2: glutamate-1-semialdehyde 2,1-aminomutase (EC 5.4.3.8). Genes: hemL (CRU91_04670, A0A366MT06)
  (S)-4-amino-5-oxopentanoate = 5-aminolevulinate [RHEA:14265]

Sub-pathway: coproporphyrinogen-III from 5-aminolevulinate
Step 1 of 4: porphobilinogen synthase (EC 4.2.1.24). Genes: CRU91_01045 (A0A366MVJ8)
  2 5-aminolevulinate = porphobilinogen + 2 H2O + H(+) [RHEA:24064]
Step 2 of 4: hydroxymethylbilane synthase (EC 2.5.1.61). Genes: hemC (CRU91_05645, A0A366MS09)
  4 porphobilinogen + H2O = hydroxymethylbilane + 4 NH4(+) [RHEA:13185]
Step 4 of 4: uroporphyrinogen decarboxylase (EC 4.1.1.37). Genes: hemE (CRU91_02795, A0A366MUD4)
  uroporphyrinogen III + 4 H(+) = coproporphyrinogen III + 4 CO2 [RHEA:19865]

Sub-pathway: protoporphyrinogen-IX from coproporphyrinogen-III (AdoMet route)
Step 1 of 1: coproporphyrinogen dehydrogenase (EC 1.3.98.3). Genes: hemN (CRU91_01015, A0A366MUE5)
  coproporphyrinogen III + 2 S-adenosyl-L-methionine = protoporphyrinogen IX + 2 5'-deoxyadenosine + 2 L-methionine + 2 CO2 [RHEA:15425]

Sub-pathway: protoporphyrin-IX from protoporphyrinogen-IX
Step 1 of 1. Genes: CRU91_07300 (A0A366MT71)
  protoporphyrinogen IX + 3 A = protoporphyrin IX + 3 AH2 [RHEA:62000]
